Malonyl-CoA biosynthesis in Manganibacter manganicus

Class: Lipid metabolism. Proteins placed by automatic annotation (unreviewed entries).

Sub-pathway: malonyl-CoA from acetyl-CoA
Step 1 of 1: biotin carboxylase (EC 6.3.4.14). Genes: BFN67_13155 (A0A1V8RU84)
  N(6)-biotinyl-L-lysyl-[protein] + hydrogencarbonate + ATP = N(6)-carboxybiotinyl-L-lysyl-[protein] + ADP + phosphate + H(+) [RHEA:13501]
Step 1 of 1: acetyl-CoA carboxytransferase (EC 2.1.3.15). Genes: accA (BFN67_20105, A0A1V8RPH2), accD (BFN67_14745, A0A1V8RT45)
  N(6)-carboxybiotinyl-L-lysyl-[protein] + acetyl-CoA = N(6)-biotinyl-L-lysyl-[protein] + malonyl-CoA [RHEA:54728]
